# Glycerolipid metabolism - Chelonus insularis
KEGG pathway cins00561
Organism: Chelonus insularis (Eukaryotes > Animals > Insects > Hymenoptera)
The steps and any description are KEGG's general ones. This genome's genes are matched to them by orthology.
Class: Metabolism > Lipid metabolism

[Triacylglycerol biosynthesis (module M00089, complete in this genome)]
(1) sn-Glycerol 3-phosphate => 1-Acyl-sn-glycerol 3-phosphate. sn-Glycerol 3-phosphate + Acyl-CoA <=> 1-Acyl-sn-glycerol 3-phosphate + CoA (R00851, EC 2.3.1.15). Catalysed by glycerol-3-phosphate O-acyltransferase 3/4: Gpat4 (118074844).
(2) 1-Acyl-sn-glycerol 3-phosphate => Phosphatidate. Phosphatidate + CoA <=> 1-Acyl-sn-glycerol 3-phosphate + Acyl-CoA (R02241, EC 2.3.1.51). Catalysed by lysophosphatidate acyltransferase: Agpat1 (118064256); lysocardiolipin and lysophospholipid acyltransferase: 118065414; lysophosphatidic acid acyltransferase / lysophosphatidylinositol acyltransferase: 118066796.
(3) Phosphatidate => 1,2-Diacyl-sn-glycerol. Phosphatidate + H2O <=> 1,2-Diacyl-sn-glycerol + Orthophosphate (R02239, EC 3.1.3.4). Catalysed by phospholipid phosphatase: wun (118063861); diacylglycerol diphosphate phosphatase / phosphatidate phosphatase: 118063622, 118064615.
(4) 1,2-Diacyl-sn-glycerol => Triacylglycerol. Triacylglycerol + CoA <=> 1,2-Diacyl-sn-glycerol + Acyl-CoA (R02251, EC 2.3.1.20). Catalysed by diacylglycerol O-acyltransferase 1: mdy (118063615).

[Further reactions]
* 1-Acylglycerol => Glycerol. 1-Acylglycerol + H2O <=> Glycerol + Fatty acid (R01351, EC 3.1.1.23). Catalysed by abhydrolase domain-containing protein 16A: 118074979.
* Glycerol => sn-Glycerol 3-phosphate. ATP + Glycerol <=> ADP + sn-Glycerol 3-phosphate (R00847, EC 2.7.1.30). Catalysed by glycerol kinase: Gk1 (118068609), 118068610, 118072896, 118072948.
* 1-Acylglycerol => 1,2-Diacyl-sn-glycerol. Acyl-CoA + 1-Acylglycerol <=> CoA + 1,2-Diacyl-sn-glycerol (R03755, EC 2.3.1.22). Catalysed by 2-acylglycerol O-acyltransferase 2: 118064455; DGAT1/2-independent enzyme synthesizing storage lipids: 118065438.
* 1,2-Diacyl-sn-glycerol => Phosphatidate. ATP + 1,2-Diacyl-sn-glycerol <=> ADP + Phosphatidate (R02240, EC 2.7.1.107). Catalysed by diacylglycerol kinase (ATP): Dgkepsilon (118063855), 118065084, rdgA (118068788), Dgk (118073699).
* 1-Acylglycerol => 1,2-Diacyl-sn-glycerol. 2,3-Dehydroacyl-CoA + 1-Acylglycerol <=> CoA + 1,2-Diacyl-sn-glycerol (R03756, EC 2.3.1.22). Catalysed by 2-acylglycerol O-acyltransferase 2: 118064455; DGAT1/2-independent enzyme synthesizing storage lipids: 118065438.
* Glycerol <=> D-Glyceraldehyde. Glycerol + NAD+ <=> D-Glyceraldehyde + NADH + H+ (R01036, EC 1.1.1.21). Catalysed by aldehyde reductase: 118067566, 118067567.
* D-Glyceraldehyde <=> D-Glycerate. D-Glyceraldehyde + NAD+ + H2O <=> D-Glycerate + NADH + H+ (R01752, EC 1.2.1.3). Catalysed by aldehyde dehydrogenase (NAD+): Aldh (118069700), 118070821, 118070822; aldehyde dehydrogenase family 7 member A1: Aldh7A1 (118070785).
* Glycerol <=> D-Glyceraldehyde. Glycerol + NADP+ <=> D-Glyceraldehyde + NADPH + H+ (R01041, EC 1.1.1.2, 1.1.1.21). Catalysed by alcohol dehydrogenase (NADP+): 118067974, 118068907; aldehyde reductase: 118067566, 118067567.

[Compounds on the reference map, across all species]
UDP-glucose; Acyl-CoA; sn-Glycerol 3-phosphate; D-Glucose 1-phosphate; Glycerone phosphate; Glycerol; Fatty acid; Acyl-[acyl-carrier protein]; Glycerone; 3-Phospho-D-glycerate; D-Glycerate; Phosphatidate; Triacylglycerol; D-Glyceraldehyde; 2-Phospho-D-glycerate; 1,2-Diacyl-sn-glycerol; 1-Acyl-sn-glycerol 3-phosphate; 3-Hydroxypropanal; 1-Acylglycerol; Acyl phosphate; Propane-1,3-diol; 1,2-Diacyl-3-beta-D-galactosyl-sn-glycerol; 3-D-Glucosyl-1,2-diacylglycerol; 2-Acyl-3-O-(beta-D-galactosyl)-sn-glycerol; 1,2-Diacyl-3-[3-(alpha-D-N-acetylneuraminyl)-beta-D-galactosyl]-sn-glycerol; 3-beta-D-Galactosyl-sn-glycerol; Digalactosyl-diacylglycerol; Acyl1-monogalactosyl-diacylglycerol; Diglucosyldiacylglycerol; Glycerophosphoglycoglycerolipid; Lipoteichoic acid; 1,2-Diacyl-3-alpha-D-glucosyl-sn-glycerol; alpha-Kojibiosyldiacylglycerol; UDP-6-sulfoquinovose; Sulfoquinovosyldiacylglycerol; Glycerophosphoglycoglycerolipid; Lipoteichoic acid; 1,2-Diacyl-3-O-[beta-D-galactosyl-(1->6)-beta-D-galactosyl]-sn-glycerol

[Modules complete in this genome]
* Triacylglycerol biosynthesis (M00089)

[Related pathways]
* Glycolysis / Gluconeogenesis; Fatty acid degradation; Glycerophospholipid metabolism
